Pathway: Aminoacyl-tRNA biosynthesis - Moritella viscosa
KEGG pathway mvs00970
Organism: Moritella viscosa (Prokaryotes > Bacteria > other Gammaproteobacteria > Moritella)
Derived from the reference map by orthology, which does not show that the pathway is active here.
Class: Genetic Information Processing > Translation

Reactions:
- L-Tyrosine => L-Tyrosyl-tRNA(Tyr). ATP + L-Tyrosine + tRNA(Tyr) <=> AMP + Diphosphate + L-Tyrosyl-tRNA(Tyr) (R02918, EC 6.1.1.1). Catalysed by tyrosyl-tRNA synthetase: tyrS (MVIS_3690).
- L-Alanine => L-Alanyl-tRNA. ATP + L-Alanine + tRNA(Ala) <=> AMP + Diphosphate + L-Alanyl-tRNA (R03038, EC 6.1.1.7). Catalysed by alanyl-tRNA synthetase: alaS (MVIS_0480), MVIS_2106.
- L-Arginine => L-Arginyl-tRNA(Arg). ATP + L-Arginine + tRNA(Arg) <=> AMP + Diphosphate + L-Arginyl-tRNA(Arg) (R03646, EC 6.1.1.19). Catalysed by arginyl-tRNA synthetase: argS (MVIS_4318).
- L-Asparagine => L-Asparaginyl-tRNA(Asn). ATP + L-Asparagine + tRNA(Asn) <=> AMP + Diphosphate + L-Asparaginyl-tRNA(Asn) (R03648, EC 6.1.1.22). Catalysed by asparaginyl-tRNA synthetase: asnS (MVIS_1922).
- L-Cysteine => L-Cysteinyl-tRNA(Cys). ATP + L-Cysteine + tRNA(Cys) <=> AMP + Diphosphate + L-Cysteinyl-tRNA(Cys) (R03650, EC 6.1.1.16). Catalysed by cysteinyl-tRNA synthetase: cysS (MVIS_3039).
- L-Glutamine => Glutaminyl-tRNA. ATP + L-Glutamine + tRNA(Gln) <=> AMP + Diphosphate + Glutaminyl-tRNA (R03652, EC 6.1.1.18). Catalysed by glutaminyl-tRNA synthetase: glnS (MVIS_3070).
- Glycine => Glycyl-tRNA(Gly). ATP + Glycine + tRNA(Gly) <=> AMP + Diphosphate + Glycyl-tRNA(Gly) (R03654, EC 6.1.1.14). Catalysed by glycyl-tRNA synthetase alpha chain: glyQ (MVIS_4419); glycyl-tRNA synthetase beta chain: glyS (MVIS_4420).
- L-Histidine => L-Histidyl-tRNA(His). ATP + L-Histidine + tRNA(His) <=> AMP + Diphosphate + L-Histidyl-tRNA(His) (R03655, EC 6.1.1.21). Catalysed by histidyl-tRNA synthetase: hisS (MVIS_0670).
- L-Isoleucine => L-Isoleucyl-tRNA(Ile). ATP + L-Isoleucine + tRNA(Ile) <=> AMP + Diphosphate + L-Isoleucyl-tRNA(Ile) (R03656, EC 6.1.1.5). Catalysed by isoleucyl-tRNA synthetase: ileS (MVIS_0470).
- L-Leucine => L-Leucyl-tRNA. ATP + L-Leucine + tRNA(Leu) <=> AMP + Diphosphate + L-Leucyl-tRNA (R03657, EC 6.1.1.4). Catalysed by leucyl-tRNA synthetase: leuS (MVIS_0588).
- L-Lysine => L-Lysyl-tRNA. ATP + L-Lysine + tRNA(Lys) <=> AMP + Diphosphate + L-Lysyl-tRNA (R03658, EC 6.1.1.6). Catalysed by lysyl-tRNA synthetase, class II: lysS (MVIS_0410), lysS (MVIS_4398).
- L-Methionine => L-Methionyl-tRNA. ATP + L-Methionine + tRNA(Met) <=> AMP + Diphosphate + L-Methionyl-tRNA (R03659, EC 6.1.1.10). Catalysed by methionyl-tRNA synthetase: metG (MVIS_2435).
- L-Methionyl-tRNA + 10-Formyltetrahydrofolate <=> Tetrahydrofolate + N-Formylmethionyl-tRNA (R03940, EC 2.1.2.9). Catalysed by methionyl-tRNA formyltransferase: fmt (MVIS_4338).
- L-Phenylalanine => L-Phenylalanyl-tRNA(Phe). ATP + L-Phenylalanine + tRNA(Phe) <=> AMP + Diphosphate + L-Phenylalanyl-tRNA(Phe) (R03660, EC 6.1.1.20). Catalysed by phenylalanyl-tRNA synthetase alpha chain: pheS (MVIS_2115); phenylalanyl-tRNA synthetase beta chain: pheT (MVIS_2116).
- L-Proline => L-Prolyl-tRNA(Pro). ATP + L-Proline + tRNA(Pro) <=> AMP + Diphosphate + L-Prolyl-tRNA(Pro) (R03661, EC 6.1.1.15). Catalysed by prolyl-tRNA synthetase: proS (MVIS_0519).
- L-Serine => L-Seryl-tRNA(Ser). ATP + L-Serine + tRNA(Ser) <=> AMP + Diphosphate + L-Seryl-tRNA(Ser) (R03662, EC 6.1.1.11). Catalysed by seryl-tRNA synthetase: serS (MVIS_3368).
- L-Threonine => L-Threonyl-tRNA(Thr). ATP + L-Threonine + tRNA(Thr) <=> AMP + Diphosphate + L-Threonyl-tRNA(Thr) (R03663, EC 6.1.1.3). Catalysed by threonyl-tRNA synthetase: thrS (MVIS_2110).
- L-Tryptophan => L-Tryptophanyl-tRNA(Trp). ATP + L-Tryptophan + tRNA(Trp) <=> AMP + Diphosphate + L-Tryptophanyl-tRNA(Trp) (R03664, EC 6.1.1.2). Catalysed by tryptophanyl-tRNA synthetase: MVIS_1400, trpS (MVIS_4127).
- L-Valine => L-Valyl-tRNA(Val). ATP + L-Valine + tRNA(Val) <=> AMP + Diphosphate + L-Valyl-tRNA(Val) (R03665, EC 6.1.1.9). Catalysed by valyl-tRNA synthetase: valS (MVIS_4031).
- L-Aspartate => L-Aspartyl-tRNA(Asp). tRNA(Asp) + L-Aspartate + ATP <=> L-Aspartyl-tRNA(Asp) + Diphosphate + AMP (R05577, EC 6.1.1.12). Catalysed by aspartyl-tRNA synthetase: aspS (MVIS_3110).
- L-Glutamate => L-Glutamyl-tRNA(Glu). tRNA(Glu) + L-Glutamate + ATP <=> L-Glutamyl-tRNA(Glu) + Diphosphate + AMP (R05578, EC 6.1.1.17). Catalysed by glutamyl-tRNA synthetase: gltX (MVIS_1225).
- L-Serine => L-Seryl-tRNA(Sec). ATP + L-Serine + tRNA(Sec) <=> AMP + Diphosphate + L-Seryl-tRNA(Sec) (R08218, EC 6.1.1.11). Catalysed by seryl-tRNA synthetase: serS.

Other genes on the map:
- MVIStRNA_0002: tRNA-Ala [K14218]
- MVIStRNA_0004: tRNA-Ala [K14218]
- MVIStRNA_0015: tRNA-Ala [K14218]
- MVIStRNA_0021: tRNA-Ala [K14218]
- MVIStRNA_0023: tRNA-Ala [K14218]
- MVIStRNA_0039: tRNA-Ala [K14218]
- MVIStRNA_0045: tRNA-Ala [K14218]
- MVIStRNA_0096: tRNA-Ala [K14218]
- MVIStRNA_0108: tRNA-Ala [K14218]
- MVIStRNA_0119: tRNA-Ala [K14218]
- MVIStRNA_0121: tRNA-Ala [K14218]
- MVIStRNA_0130: tRNA-Ala [K14218]
- MVIStRNA_0032: tRNA-Arg [K14219]
- MVIStRNA_0033: tRNA-Arg [K14219]
- MVIStRNA_0034: tRNA-Arg [K14219]
- MVIStRNA_0035: tRNA-Arg [K14219]
- MVIStRNA_0036: tRNA-Arg [K14219]
- MVIStRNA_0065: tRNA-Arg [K14219]
- MVIStRNA_0080: tRNA-Arg [K14219]
- MVIStRNA_0128: tRNA-Arg [K14219]
- MVIStRNA_0057: tRNA-Asn [K14220]
- MVIStRNA_0058: tRNA-Asn [K14220]
- MVIStRNA_0059: tRNA-Asn [K14220]
- MVIStRNA_0060: tRNA-Asn [K14220]
- MVIStRNA_0061: tRNA-Asn [K14220]
- MVIStRNA_0118: tRNA-Asn [K14220]
- MVIStRNA_0005: tRNA-Asp [K14221]
- MVIStRNA_0024: tRNA-Asp [K14221]
- MVIStRNA_0040: tRNA-Asp [K14221]
- MVIStRNA_0107: tRNA-Asp [K14221]
- MVIStRNA_0129: tRNA-Asp [K14221]
- MVIStRNA_0083: tRNA-Cys [K14222]
- MVIStRNA_0085: tRNA-Cys [K14222]
- MVIStRNA_0087: tRNA-Cys [K14222]
- MVIStRNA_0099: tRNA-Gln [K14223]
- MVIStRNA_0101: tRNA-Gln [K14223]
- MVIStRNA_0103: tRNA-Gln [K14223]
- MVIStRNA_0106: tRNA-Gln [K14223]
- MVIStRNA_0018: tRNA-Gly [K14225]
- MVIStRNA_0026: tRNA-Gly [K14225]
- MVIStRNA_0027: tRNA-Gly [K14225]
- MVIStRNA_0028: tRNA-Gly [K14225]
- MVIStRNA_0029: tRNA-Gly [K14225]
- MVIStRNA_0030: tRNA-Gly [K14225]
- MVIStRNA_0041: tRNA-Gly [K14225]
- MVIStRNA_0042: tRNA-Gly [K14225]
- MVIStRNA_0043: tRNA-Gly [K14225]
- MVIStRNA_0053: tRNA-His [K14226]
- MVIStRNA_0064: tRNA-His [K14226]
- MVIStRNA_0125: tRNA-His [K14226]
- MVIStRNA_0127: tRNA-His [K14226]
- MVIStRNA_0001: tRNA-Ile [K14227]
- MVIStRNA_0003: tRNA-Ile [K14227]
- MVIStRNA_0014: tRNA-Ile [K14227]
- MVIStRNA_0020: tRNA-Ile [K14227]
- MVIStRNA_0022: tRNA-Ile [K14227]
- MVIStRNA_0038: tRNA-Ile [K14227]
- MVIStRNA_0097: tRNA-Ile [K14227]
- MVIStRNA_0109: tRNA-Ile [K14227]
- MVIStRNA_0120: tRNA-Ile [K14227]
- MVIStRNA_0122: tRNA-Ile [K14227]
- MVIStRNA_0131: tRNA-Ile [K14227]
- MVIStRNA_0063: tRNA-Leu [K14228]
- MVIStRNA_0081: tRNA-Leu [K14228]
- MVIStRNA_0082: tRNA-Leu [K14228]
- MVIStRNA_0084: tRNA-Leu [K14228]
- MVIStRNA_0086: tRNA-Leu [K14228]
- MVIStRNA_0088: tRNA-Leu [K14228]
- MVIStRNA_0093: tRNA-Leu [K14228]
- MVIStRNA_0100: tRNA-Leu [K14228]
- MVIStRNA_0102: tRNA-Leu [K14228]
- MVIStRNA_0105: tRNA-Leu [K14228]
- MVIStRNA_0110: tRNA-Leu [K14228]
- MVIStRNA_0124: tRNA-Leu [K14228]
- MVIStRNA_0006: tRNA-Lys [K14229]
- MVIStRNA_0009: tRNA-Lys [K14229]
- MVIStRNA_0012: tRNA-Lys [K14229]
- MVIStRNA_0067: tRNA-Lys [K14229]
- MVIStRNA_0069: tRNA-Lys [K14229]
- MVIStRNA_0072: tRNA-Lys [K14229]
- MVIStRNA_0075: tRNA-Lys [K14229]
- MVIStRNA_0008: tRNA-Met [K14230]
- MVIStRNA_0011: tRNA-Met [K14230]
- MVIStRNA_0025: tRNA-Met [K14230]
- MVIStRNA_0068: tRNA-Met [K14230]
- MVIStRNA_0071: tRNA-Met [K14230]
- MVIStRNA_0074: tRNA-Met [K14230]
- MVIStRNA_0077: tRNA-Met [K14230]
- MVIStRNA_0079: tRNA-Met [K14230]
- MVIStRNA_0092: tRNA-Met [K14230]
- MVIStRNA_0098: tRNA-Met [K14230]
- MVIStRNA_0104: tRNA-Met [K14230]
- MVIStRNA_0111: tRNA-Phe [K14231]
- MVIStRNA_0113: tRNA-Phe [K14231]
- MVIStRNA_0115: tRNA-Phe [K14231]
- MVIStRNA_0117: tRNA-Phe [K14231]
- MVIStRNA_0062: tRNA-Pro [K14232]
- MVIStRNA_0066: tRNA-Pro [K14232]
- MVIStRNA_0123: tRNA-Pro [K14232]
- MVIStRNA_0126: tRNA-Pro [K14232]
- MVIStRNA_0031: tRNA-Ser [K14233]
- MVIStRNA_0037: tRNA-Ser [K14233]
- MVIStRNA_0044: tRNA-Ser [K14233]
- MVIStRNA_0050: tRNA-Ser [K14233]
- MVIStRNA_0051: tRNA-Ser [K14233]
- MVIStRNA_0052: tRNA-Ser [K14233]
- MVIStRNA_0054: tRNA-Ser [K14233]
- MVIStRNA_0089: tRNA-Ser [K14233]
- MVIStRNA_0090: tRNA-Ser [K14233]
- MVIStRNA_0091: tRNA-Ser [K14233]
- MVIStRNA_0016: tRNA-Thr [K14234]
- MVIStRNA_0019: tRNA-Thr [K14234]
- MVIStRNA_0112: tRNA-Thr [K14234]
- MVIStRNA_0114: tRNA-Thr [K14234]
- MVIStRNA_0116: tRNA-Thr [K14234]
- MVIStRNA_0094: tRNA-Trp [K14235]
- MVIStRNA_0095: tRNA-Trp [K14235]
- MVIStRNA_0017: tRNA-Tyr [K14236]
- MVIStRNA_0046: tRNA-Tyr [K14236]
- MVIStRNA_0047: tRNA-Tyr [K14236]
- MVIStRNA_0048: tRNA-Tyr [K14236]
- MVIStRNA_0049: tRNA-Tyr [K14236]
- MVIStRNA_0007: tRNA-Val [K14237]
- MVIStRNA_0010: tRNA-Val [K14237]
- MVIStRNA_0013: tRNA-Val [K14237]
- MVIStRNA_0055: tRNA-Val [K14237]
- MVIStRNA_0056: tRNA-Val [K14237]
- MVIStRNA_0070: tRNA-Val [K14237]
- MVIStRNA_0073: tRNA-Val [K14237]
- MVIStRNA_0076: tRNA-Val [K14237]
- MVIStRNA_0078: tRNA-Val [K14237]
- MVISsRNA_0027: putative sRNA
